L-methionine biosynthesis via de novo pathway in Caballeronia catudaia

Class: Amino-acid biosynthesis. Proteins placed by automatic annotation (unreviewed entries).

Sub-pathway: L-homoserine from L-aspartate
Step 1 of 3: aspartate kinase (EC 2.7.2.4). Genes: AWB75_01891 (A0A158A905)
  L-aspartate + ATP = 4-phospho-L-aspartate + ADP [RHEA:23776]
Step 2 of 3: aspartate-semialdehyde dehydrogenase (EC 1.2.1.11). Genes: AWB75_01506 (A0A157ZZW6), asd (AWB75_06360, A0A158D8T0)
  L-aspartate 4-semialdehyde + phosphate + NADP(+) = 4-phospho-L-aspartate + NADPH + H(+) [RHEA:24284]

Sub-pathway: L-methionine from L-homocysteine (MetE route)
Step 1 of 1: 5-methyltetrahydropteroyltriglutamate--homocysteine S-methyltransferase (EC 2.1.1.14). Genes: metE (AWB75_05747, A0A158CU94)
  5-methyltetrahydropteroyltri-L-glutamate + L-homocysteine = tetrahydropteroyltri-L-glutamate + L-methionine [RHEA:21196]

Sub-pathway: L-methionine from L-homocysteine (MetH route)
Step 1 of 1: methionine synthase (EC 2.1.1.13). Genes: AWB75_00313 (A0A157Z6Q7)
  (6S)-5-methyl-5,6,7,8-tetrahydrofolate + L-homocysteine = (6S)-5,6,7,8-tetrahydrofolate + L-methionine [RHEA:11172]

Sub-pathway: O-succinyl-L-homoserine from L-homoserine
Step 1 of 1: homoserine O-succinyltransferase (EC 2.3.1.46). Genes: metXS (AWB75_00227, A0A157Z560)
  L-homoserine + succinyl-CoA = O-succinyl-L-homoserine + CoA [RHEA:22008]

Not placed at a step:
Other members. Genes: AWB75_05904 (A0A158CX86)
